Organism: Rattus norvegicus

Inferred computationally, by protein orthology, from the curated human pathway; names of forms and residue numbers follow that pathway's proteins.

Steps in order:

Step 1: FGFR2c binds to FGF
Inputs: HS [extracellular region] + 2 FGFR2c [plasma membrane] + 2 FGFR2c-binding FGFs [extracellular region]
Outputs: FGFR2c homodimer bound to FGF [plasma membrane]
Activated by: HS [extracellular region]
Where:
  HS = heparan sulfate
  FGFR2c = any of FGFR2c long (Fgfr2), FGFR2c short (Fgfr2)
  FGFR2c-binding FGFs = any of FGF1, FGF2(143-288) (Fgf2), FGF4, FGF5-1, FGF6, FGF8-1, FGF9, FGF16, FGF17-1, FGF18, FGF20, GalNAc-T178-FGF23(25-251)
  GalNAc-T178-FGF23(25-251): with O-(N-acetylamino)galactosyl-L-threonine at 178
  FGFR2c homodimer bound to FGF = any of FGFR2c long homodimer bound to FGF, FGFR2c short homodimer bound to FGF
  FGFR2c long homodimer bound to FGF = complex of HS, FGFR2c long homodimer, 2 FGFR2c-binding FGFs
  FGFR2c long homodimer = complex of 2 FGFR2c long (Fgfr2)
  FGFR2c short homodimer bound to FGF = complex of FGFR2c short homodimer, HS, 2 FGFR2c-binding FGFs
  FGFR2c short homodimer = complex of 2 FGFR2c short (Fgfr2)
References, PMID: 15863029, 16597617
Next: step 2

Step 2: Autocatalytic phosphorylation of FGFR2c
Inputs: 16 ATP [cytosol] + FGFR2c homodimer bound to FGF [plasma membrane]
Outputs: Activated FGFR2c homodimer bound to FGF [plasma membrane] + 16 ADP [cytosol]
Catalyst: FGFR2c homodimer bound to FGF [plasma membrane], protein tyrosine kinase activity (EC 2.7.10.2)
Where:
  Activated FGFR2c homodimer bound to FGF = any of Activated FGFR2c long homodimer, Activated FGFR2c short homodimer bound to FGF
  Activated FGFR2c long homodimer = complex of 2 p-8Y-FGFR2c long (Fgfr2), HS, 2 FGFR2c-binding FGFs
  p-8Y-FGFR2c long (Fgfr2): with O4'-phospho-L-tyrosine at 466, O4'-phospho-L-tyrosine at 586, O4'-phospho-L-tyrosine at 588, O4'-phospho-L-tyrosine at 656, O4'-phospho-L-tyrosine at 657, O4'-phospho-L-tyrosine at 733, O4'-phospho-L-tyrosine at 769, O4'-phospho-L-tyrosine at 779
  Activated FGFR2c short homodimer bound to FGF = complex of 2 p-8Y-FGFR2-5 (Fgfr2), HS, 2 FGFR2c-binding FGFs
  p-8Y-FGFR2-5 (Fgfr2): with O4'-phospho-L-tyrosine at 464, O4'-phospho-L-tyrosine at 584, O4'-phospho-L-tyrosine at 586, O4'-phospho-L-tyrosine at 654, O4'-phospho-L-tyrosine at 655, O4'-phospho-L-tyrosine at 731, O4'-phospho-L-tyrosine at 767, O4'-phospho-L-tyrosine at 777
References, PMID: 1656221, 8622701, 1379698, 11294897, 1697263
Leads on, in another pathway, to: Activated FGFR2 binds FRS3; Activated FGFR2 binds PLCG1; Activated FGFR2 binds SHC1; Activated FGFR2 binds FRS2

Members (13): Fgf1, Fgf16, Fgf17, Fgf18, Fgf2, Fgf20, Fgf23, Fgf4, Fgf5, Fgf6, Fgf8, Fgf9, Fgfr2

These steps make up the pathway: FGFR2c ligand binding and activation
Reactome R-RNO-190375; GO: fibroblast growth factor receptor signaling pathway (GO:0008543)

Part of: FGFR2 ligand binding and activation

References, PMID: 16597617